GMP biosynthesis in Cyclobacterium marinum DSM 745

Class: Purine metabolism. Proteins placed by automatic annotation (unreviewed entries).

Sub-pathway: GMP from XMP (L-Gln route)
Step 1 of 1: GMP synthase (glutamine-hydrolyzing) (EC 6.3.5.2). Genes: guaA (Cycma_1018, G0IUM7)
  XMP + L-glutamine + ATP + H2O = GMP + L-glutamate + AMP + diphosphate + 2 H(+) [RHEA:11680]
